XMP biosynthesis via de novo pathway in Rhizophagus clarus

Class: Purine metabolism. Proteins placed by automatic annotation (unreviewed entries).

Sub-pathway: XMP from IMP
Step 1 of 1: IMP dehydrogenase (EC 1.1.1.205). Genes: RclHR1_06480013 (A0A2Z6RY65)
  IMP + NAD(+) + H2O = XMP + NADH + H(+) [RHEA:11708]
